Exchange and demand reactions in Buchnera aphidicola str Bp Baizongia pistaciae
Subsystem of EMBL GEMs Buchnera aphidicola str Bp Baizongia pistaciae, a genome-scale metabolic model of Buchnera aphidicola str Bp Baizongia pistaciae. It holds 60 reactions.

Boundary reactions, extracellular space, both ways: D-Glucose; H2O; H+; L-Leucine; L-alanine-D-glutamate-meso-2,6-diaminoheptanedioate; Chloride; L-alanine-D-glutamate-meso-2,6-diaminoheptanedioate-D-alanine; Acetaldehyde; Phosphate; Adenosine; Ammonium; Aminoimidazole-riboside; D-Alanyl-D-alanine; L-Asparagine; D-Alanine; L-Glutamine; Cys-Gly; N-Acetyl-D-glucosamine(anhydrous)N-Acetylmuramic acid; Fe3+; Ornithine; Potassium; Beta-Alanine; Benzoate; Calcium; Magnesium; Mn2+; Co2+; Zinc; CO2; Coenzyme A; Cu2+; O2; Deoxyguanosine; D-Lactate; Deoxyuridine; Fe2+; Folate; Fumarate; Galactitol; Reduced glutathione; GMP; Hydrogen sulfide; L-Isoleucine; Myo-Inositol; D-Mannitol; NMN; Nitrite; UMP; Nitrate; Orotate; (R)-Pantothenate; L-Prolinylglycine; Putrescine; Sulfate; D-Ribose; Sulfur; Thiamin; Uracil.

Boundary reactions, cytosol, leaves the system: 5'-deoxyribose; Lipoate (protein bound).